Quorum sensing - Hyphococcus flavus
KEGG pathway hfl02024
Organism: Hyphococcus flavus (Prokaryotes > Bacteria > Alphaproteobacteria > Hyphococcus)
Derived from the reference map by orthology, which does not show that the pathway is active here.
Class: Cellular Processes > Cellular community - prokaryotes

Quorum sensing (QS) is a regulatory system that allows bacteria to share information about cell density and adjust gene expression accordingly. All QS bacteria produce and release chemical signal molecules called autoinducers (AIs) that increase in concentration as a function of cell density. The most commonly studied AIs belong to one of the following three categories: acylated homoserine lactones, also referred to as AI-1, used by Gram-negative bacteria; peptide signals, used by Gram-positive bacteria; and AI-2, used by both Gram-negative and Gram-positive bacteria. QS can be divided into at least 4 steps: production of AIs by the bacterial cell; release of AIs, either actively or passively, into the surrounding environment; recognition of AIs by specific receptors; and leading to changes in gene regulation once they exceed a threshold concentration. The processes controlled by QS include virulence, competence, conjugation, antibiotic production, motility, sporulation, and biofilm formation.

[Interactions and regulation (reference wiring, genes placed by orthology)]
- PUV54_08270 [crp]/PUV54_15195 [crp] induces expression of PUV54_03770 [zur].

[Genes]
- PUV54_02450: Hpt domain-containing protein [K10911]
- hfq (PUV54_12590): RNA chaperone Hfq [K03666]
- trpE (PUV54_14130): anthranilate synthase component I [K01657; EC 4.1.3.27]
- PUV54_08250: aminodeoxychorismate/anthranilate synthase component II [K01658; EC 4.1.3.27]
- PUV54_14145: aminodeoxychorismate/anthranilate synthase component II [K01658; EC 4.1.3.27]
- PUV54_02805: 3-deoxy-7-phosphoheptulonate synthase class II [K01626; EC 2.5.1.54]
- PUV54_04095: PhzF family phenazine biosynthesis protein [K06998; EC 5.3.3.17]
- trbB (PUV54_01490): P-type conjugative transfer ATPase TrbB [K20527; EC 7.4.2.8]
- PUV54_01485: TrbC/VirB2 family protein [K20528]
- PUV54_01480: VirB3 family type IV secretion system protein [K20529]
- trbE (PUV54_01475): conjugal transfer protein TrbE [K20530; EC 7.4.2.8]
- trbJ (PUV54_01470): P-type conjugative transfer protein TrbJ [K20266]
- trbL (PUV54_01465): P-type conjugative transfer protein TrbL [K07344]
- trbF (PUV54_01460): conjugal transfer protein TrbF [K20531]
- trbG (PUV54_01455): P-type conjugative transfer protein TrbG [K20532]
- PUV54_01450: TrbI/VirB10 family protein [K20533]
- PUV54_16130: N-acyl homoserine lactonase family protein [K13075; EC 3.1.1.81]
- PUV54_00550: AMP-binding protein [K01897; EC 6.2.1.3]
- PUV54_08270: Crp/Fnr family transcriptional regulator [K10914]
- PUV54_15195: Crp/Fnr family transcriptional regulator [K10914]
- PUV54_03770: transcriptional repressor [K09823]
- PUV54_09440: efflux transporter outer membrane subunit [K18139]
- PUV54_14880: ABC transporter substrate-binding protein [K02035]
- PUV54_14885: ABC transporter permease [K02034]
- PUV54_14890: ABC transporter ATP-binding protein [K02031]
- yidC (PUV54_09965): membrane protein insertase YidC [K03217]
- secE (PUV54_13905): preprotein translocase subunit SecE [K03073]
- secG (PUV54_13445): preprotein translocase subunit SecG [K03075]
- secY (PUV54_13690): preprotein translocase subunit SecY [K03076]
- yajC (PUV54_02620): preprotein translocase subunit YajC [K03210]
- secA (PUV54_11035): preprotein translocase subunit SecA [K03070; EC 7.4.2.8]
- ftsY (PUV54_06705): signal recognition particle-docking protein FtsY [K03110]
- secB (PUV54_06265): protein-export chaperone SecB [K03071]
- ffh (PUV54_07165): signal recognition particle protein [K03106; EC 3.6.5.4]
